Organism: Flammeovirga pectinis. Proteins placed by automatic annotation (unreviewed entries).

Member: 6-carboxytetrahydropterin synthase (EC 4.1.2.50). Genes: queD (EI427_04780, A0A3Q9FK71), EI427_01820 (A0A3S9NYK2), EI427_10020 (A0A3S9P375)
  7,8-dihydroneopterin 3'-triphosphate + H2O = 6-carboxy-5,6,7,8-tetrahydropterin + triphosphate + acetaldehyde + 2 H(+) [RHEA:27966]
Member: 7-carboxy-7-deazaguanine synthase (EC 4.3.99.3). Genes: queE (EI427_06905, A0A3Q9FPP7)
  6-carboxy-5,6,7,8-tetrahydropterin + H(+) = 7-carboxy-7-carbaguanine + NH4(+) [RHEA:27974]

Pathway: 7-cyano-7-deazaguanine biosynthesis (purine metabolism) in Flammeovirga pectinis.
